AMP biosynthesis via salvage pathway in Aureimonas pseudogalii

Class: Purine metabolism. Proteins placed by automatic annotation (unreviewed entries).

Sub-pathway: AMP from ADP
Step 1 of 1: adenylate kinase (EC 2.7.4.3). Genes: adk (GGR04_004273, A0A7W6H888)
  AMP + ATP = 2 ADP [RHEA:12973]
